Trans-cinnamate biosynthesis in Capsicum baccatum

Class: Phenylpropanoid metabolism. Proteins placed by automatic annotation (unreviewed entries).

Sub-pathway: trans-cinnamate from L-phenylalanine
Step 1 of 1: phenylalanine ammonia-lyase (EC 4.3.1.24); phenylalanine/tyrosine ammonia-lyase (EC 4.3.1.25). Genes: CQW23_24152 (A0A2G2VU16), CQW23_21333 (A0A2G2VXQ3), CQW23_21986 (A0A2G2VZP0), CQW23_13401 (A0A2G2WVC6)
  L-phenylalanine = (E)-cinnamate + NH4(+) [RHEA:21384]

Not placed at a step:
Other members. Genes: CQW23_21327 (A0A2G2VXP1), CQW23_21328 (A0A2G2VXQ6), CQW23_22158 (A0A2G2W034)
